Gluconeogenesis in Aeromonas simiae

Class: Carbohydrate biosynthesis. Proteins placed by automatic annotation (unreviewed entries).

Member: pyruvate, water dikinase (EC 2.7.9.2). Genes: ppsA (FE240_07365, A0A5J6X1X5)
  pyruvate + ATP + H2O = phosphoenolpyruvate + AMP + phosphate + 2 H(+) [RHEA:11364]
Member: glucose-6-phosphate isomerase (EC 5.3.1.9). Genes: pgi (FE240_00390, A0A5J6WSM5)
  alpha-D-glucose 6-phosphate = beta-D-fructose 6-phosphate [RHEA:11816]
Member: triose-phosphate isomerase (EC 5.3.1.1). Genes: tpiA (FE240_09440, A0A5J6WUS5)
  D-glyceraldehyde 3-phosphate = dihydroxyacetone phosphate [RHEA:18585]
Member: phosphoenolpyruvate carboxykinase (ATP) (EC 4.1.1.49). Genes: pckA (FE240_00450, A0A5J6WTX3)
  oxaloacetate + ATP = phosphoenolpyruvate + ADP + CO2 [RHEA:18617]
